Purine nucleoside salvage in Thermocrinis minervae

Class: Purine metabolism. Proteins placed by automatic annotation (unreviewed entries).

Member: purine-nucleoside phosphorylase (EC 2.4.2.1). Genes: SAMN05444391_0643 (A0A1M6RGS6)
  a purine D-ribonucleoside + phosphate = a purine nucleobase + alpha-D-ribose 1-phosphate [RHEA:19805]
